DNA replication in Polynucleobacter kasalickyi

Class: Genetic information processing. Proteins placed by automatic annotation (unreviewed entries).

Member: ribonucleoside-diphosphate reductase (EC 1.17.4.1). Genes: SAMN06296008_10850 (A0A1W2A9W7), SAMN06296008_10851 (A0A1W2AAW7)
  a 2'-deoxyribonucleoside 5'-diphosphate + [thioredoxin]-disulfide + H2O = a ribonucleoside 5'-diphosphate + [thioredoxin]-dithiol [RHEA:23252]
